Organism: Tatumella citrea DSM 13699, genome GCF_002163585.1 (Gammaproteobacteria); 1 of 25 orthologous groups of one pathway present.

- PAAR, Type VI secretion system tip component, contains N-terminal Pro-Ala-Ala-Arg (PAAR) domain (COG4104): A7K98_RS11785 (WP_087488736.1, 165 aa)
Not found in this genome: TssA (COG3515), TssB (COG3516), TssC (COG3517), TssD (COG3157), TssE (COG3518), TssF (COG3519), TssG (COG3520), TssI (COG3501), TssJ (COG3521), TssK (COG3522), TssL (COG3455), TssM (COG3523), TssN (COG6047), TssO (COG6048), Fha1 (COG3456), TagF (COG3913), TagJ (COG4455), TagO (COG6040), Tai4 (COG6045), Tsi6 (COG6042), Tsi6 (COG6043), TsiV (COG6046), Tae4 (COG6044), VasL (COG6041)

Pathway or system: Type VI secretion system.
